Organism: Miscanthus sinensis
Source: MapMan bin assignment (PLAZA 5.0)

Genes assigned to this bin (3):
- MisinT447300
- Misin02G474900
- Misin01G216100

MapMan bin: Protein homeostasis > ubiquitin-proteasome system > N-degron pathways > Pro/N-degron pathway > GID ubiquitination complex > ubiquitin-conjugating component GID3
Identifier: 19.2.1.3.1.3
Parent bin: Protein homeostasis > ubiquitin-proteasome system > N-degron pathways > Pro/N-degron pathway > GID ubiquitination complex
